Organism: Halarcobacter ebronensis. Proteins placed by automatic annotation (unreviewed entries).

Member: starch synthase (EC 2.4.1.21). Genes: glgA (CRV07_08915, A0A4Q1APS8)
  [(1->4)-alpha-D-glucosyl](n) + ADP-alpha-D-glucose = [(1->4)-alpha-D-glucosyl](n+1) + ADP + H(+) [RHEA:18189]

Pathway: glycogen biosynthesis (glycan biosynthesis) in Halarcobacter ebronensis.
